Valine, leucine, and isoleucine metabolism in Bifidobacterium dentium Bd1
Subsystem of AGORA2 Bifidobacterium dentium Bd1, a genome-scale metabolic model of Bifidobacterium dentium Bd1, version 2.01. It holds 25 reactions and 21 genes.

reaction | equation | compartment | EC | gene rule | PMID
DHAD1: dihydroxy-acid dehydratase (2,3-dihydroxy-3-methylbutanoate) | (R)-2,3-Dihydroxy-3-methylbutanoate => 3-methyl-2-oxobutanoate + H2O | cytosol | 4.2.1.9 | 401473.3.714.peg | -
3MOBS: 3-methyl-2-oxobutanoate synthase | 3-Carboxy-3-hydroxy-4-methylpentanoate + CoA + H+ <=> 3-methyl-2-oxobutanoate + Acetyl-CoA + H2O | cytosol | 2.3.3.13, 4.1.3.12 | 401473.3.223.peg | -
VALTA: Valine Transaminase | 2-Oxoglutarate + L-valine <=> 3-methyl-2-oxobutanoate + L-glutamate | cytosol | 2.6.1.42, 2.6.1.6 | 401473.3.1019_18.peg | -
VPAMTr: Valine-pyruvate aminotransferase, reversible | Pyruvate + L-valine <=> 3-methyl-2-oxobutanoate + L-alanine | cytosol | 2.6.1.66 | 401473.3.1623.peg | -
ILETA: Isoleucine Transaminase | 2-Oxoglutarate + L-isoleucine <=> 3-methyl-2-oxopentanoate + L-glutamate | cytosol | 2.6.1.42 | 401473.3.1019_18.peg | -
OIVD3: 2-oxoisovalerate dehydrogenase (acylating; 3-methyl-2-oxopentanoate) | 3-methyl-2-oxopentanoate + CoA + NAD+ => 2-methylbutanoyl-CoA(4-) + CO2 + NADH | cytosol | 1.2.1.25 | - | -
LEUTA: Leucine Transaminase | 2-Oxoglutarate + L-leucine <=> 4-methyl-2-oxopentanoate + L-glutamate | cytosol | 2.6.1.42, 2.6.1.6, 2.6.1.67 | 401473.3.1019_18.peg | -
OIVD1r: 2-oxoisovalerate dehydrogenase (acylating; 4-methyl-2-oxopentaoate) | 4-methyl-2-oxopentanoate + CoA + NAD+ <=> CO2 + Isovaleryl-CoA + NADH | cytosol | 1.2.1.25 | - | -
HIBD: 3 hydroxyisobutyrate dehydrogenase | 3-hydroxy-2-methylpropanoate + NAD+ => 2-methyl-3-oxopropanoate + H+ + NADH | cytosol | 1.1.1.31 | WP_003839729.1 | -
IPMD2: (2R,3S)-3-methylmalate:NAD+ oxidoreductase | D-erythro-3-Methylmalate + NAD+ => 2-Oxobutanoate + CO2 + NADH | cytosol | - | 401473.3.1708.peg | -
ACHBPL: (S)-2-Aceto-2-hydroxybutanoate pyruvate-lyase (carboxylating) | 2-Oxobutanoate + Hydroxy ethyl Thiamin diphosphate <=> (S)-2-Aceto-2-hydroxybutanoate + Thiamine diphosphate | cytosol | 2.2.1.6 | 401473.3.306_7.peg or 401473.3.307_6.peg | -
2AHBUTI: (S)-2-Aceto-2-hydroxybutanoate isomerase | (S)-2-Aceto-2-hydroxybutanoate <=> (R)-3-Hydroxy-3-methyl-2-oxopentanoate | cytosol | 1.1.1.86, 5.4.99.3 | (WP_003837951.1 or BDP_RS00560 or WP_003837949.1 or BDP_RS00555) or (WP_003837951.1 or BDP_RS00560 or WP_003837949.1 or BDP_RS00555) | -
23DHMPO: (R)-2,3-Dihydroxy-3-methylpentanoate:NADP+ oxidoreductase | (R)-2,3-Dihydroxy-3-methylpentanoate + NADP+ <=> (R)-3-Hydroxy-3-methyl-2-oxopentanoate + H+ + NADPH | cytosol | 1.1.1.86 | (WP_003837951.1 or BDP_RS00560 or WP_003837949.1 or BDP_RS00555) or (BDP_RS00555 or WP_003837949.1 or BDP_RS00560 or WP_003837951.1) | -
KARA2: ketol-acid reductoisomerase (2-Acetolactate) | (S)-2-Aceto-2-hydroxybutanoate + H+ + NADPH <=> (R)-2,3-Dihydroxy-3-methylpentanoate + NADP+ | cytosol | 1.1.1.86 | 401473.3.109.peg or 401473.3.110.peg | -
DHAD2: Dihydroxy-acid dehydratase (2,3-dihydroxy-3-methylpentanoate) | (R)-2,3-Dihydroxy-3-methylpentanoate => 3-methyl-2-oxopentanoate + H2O | cytosol | 4.2.1.9 | 401473.3.714.peg | -
ACLS_a: pyruvatethiamin diphosphate acetaldehydetransferase | H+ + Pyruvate + Thiamine diphosphate => CO2 + Hydroxy ethyl Thiamin diphosphate | cytosol | 2.2.1.6 | ((BDP_RS01535 or WP_003837563.1) and (BDP_RS01540 or WP_003837562.1)) or WP_003838137.1 | -
ACLS_b: 2-Acetolactate pyruvate-lyase (carboxylating) | (S)-2-Acetolactate + Thiamine diphosphate <=> Hydroxy ethyl Thiamin diphosphate + Pyruvate | cytosol | 2.2.1.6 | 401473.3.306_7.peg or 401473.3.307_6.peg | -
ACLS: acetolactate synthase | H+ + 2 Pyruvate => (S)-2-Acetolactate + CO2 | cytosol | 2.2.1.6 | WP_003838137.1 | -
ALACI: (S)-2-Acetolactate isomerase | (S)-2-Acetolactate <=> 2-Oxo-3-hydroxyisovalerate | cytosol | 5.4.99.3, 1.1.1.86 | 401473.3.109.peg or 401473.3.110.peg | -
KARA3: ketol-acid reductoisomerase (2,3-dihydroxy-3-methylbutanoate) | (R)-2,3-Dihydroxy-3-methylbutanoate + NADP+ <=> 2-Oxo-3-hydroxyisovalerate + H+ + NADPH | cytosol | 1.1.1.86 | 401473.3.109.peg or 401473.3.110.peg | -
KARA1: ketol-acid reductoisomerase (2,3-dihydroxy-3-methylbutanoate) | (R)-2,3-Dihydroxy-3-methylbutanoate + NADP+ <=> (S)-2-Acetolactate + H+ + NADPH | cytosol | 1.1.1.86 | 401473.3.109.peg or 401473.3.110.peg | -
IPMDr: 3-isopropylmalate dehydrogenase (EC 1.1.1.85) | 3-Carboxy-2-hydroxy-4-methylpentanoate + NAD+ <=> 3-Carboxy-4-methyl-2-oxopentanoate + H+ + NADH | cytosol | 1.1.1.85 | 401473.3.1708.peg | -
OMCDC: 2-Oxo-4-methyl-3-carboxypentanoate decarboxylation | 3-Carboxy-4-methyl-2-oxopentanoate + H+ => 4-methyl-2-oxopentanoate + CO2 | cytosol | 1.1.1.85 | - | -
IPPMIa: 3-isopropylmalate dehydratase | 3-Carboxy-2-hydroxy-4-methylpentanoate <=> 2-Isopropylmaleate + H2O | cytosol | 4.2.1.33 | 401473.3.256_15.peg or 401473.3.257_16.peg | -
IPPMIb: 2-isopropylmalate hydratase | 2-Isopropylmaleate + H2O <=> 3-Carboxy-3-hydroxy-4-methylpentanoate | cytosol | 4.2.1.33 | 401473.3.256_15.peg or 401473.3.257_16.peg | -